Protein biosynthesis > ribosome biogenesis > large ribosomal subunit (LSU) > LSU processome > pre-60S ribosomal subunit nuclear export > export factor (NMD3)
Oryza sativa Kitaake, MapMan bin assignment (PLAZA 5.0)

Identifier: 17.1.2.2.2.5
Parent bin: Protein biosynthesis > ribosome biogenesis > large ribosomal subunit (LSU) > LSU processome > pre-60S ribosomal subunit nuclear export

Genes assigned to this bin (1):
- OsKitaake10g202600
